Type V secretion system in Candidatus Tenderia electrophaga

Genome GCA_001447805.1 (Gammaproteobacteria); 1 of 4 orthologous groups present.

- TamB, Autotransporter translocation and assembly protein TamB (COG2911): Tel_08175 (ALP53134.1, 1247 aa)
Not found in this genome: FhaC (COG2831), Hia (COG5295), EstA (COG5571)
